Quorum sensing - Maricurvus nonylphenolicus
KEGG pathway mny02024
Organism: Maricurvus nonylphenolicus (Prokaryotes > Bacteria > other Gammaproteobacteria > Maricurvus)
Genes are placed on KEGG's reference pathway by orthology. The organism may not use every step.
Only part of this genome's gene assignments is listed here.
Class: Cellular Processes > Cellular community - prokaryotes

Quorum sensing (QS) is a regulatory system that allows bacteria to share information about cell density and adjust gene expression accordingly. All QS bacteria produce and release chemical signal molecules called autoinducers (AIs) that increase in concentration as a function of cell density. The most commonly studied AIs belong to one of the following three categories: acylated homoserine lactones, also referred to as AI-1, used by Gram-negative bacteria; peptide signals, used by Gram-positive bacteria; and AI-2, used by both Gram-negative and Gram-positive bacteria. QS can be divided into at least 4 steps: production of AIs by the bacterial cell; release of AIs, either actively or passively, into the surrounding environment; recognition of AIs by specific receptors; and leading to changes in gene regulation once they exceed a threshold concentration. The processes controlled by QS include virulence, competence, conjugation, antibiotic production, motility, sporulation, and biofilm formation.

Genes
* ribA (R50073_03270): GTP cyclohydrolase II [K01497; EC 3.5.4.25]
* panP (R50073_14340): glutamate decarboxylase [K01580; EC 4.1.1.15]
* trpE (R50073_39930): anthranilate synthase component I [K01657; EC 4.1.3.27]
* R50073_46450: AMP-binding protein [K01897; EC 6.2.1.3]
* R50073_46880: AMP-binding protein [K01897; EC 6.2.1.3]
* secB (R50073_45880): preprotein translocase subunit SecB [K03071]
* secE (R50073_04290): preprotein translocase subunit SecE [K03073]
* secG (R50073_03650): preprotein translocase subunit SecG [K03075]
* secY (R50073_04730): preprotein translocase subunit SecY [K03076]
* ffh (R50073_29420): signal recognition particle subunit SRP54 [K03106; EC 3.6.5.4]
* ftsY (R50073_00610): fused signal recognition particle receptor [K03110]
* yajC (R50073_24890): preprotein translocase subunit YajC [K03210]
* yidC (R50073_48800): YidC/Oxa1 family membrane protein insertase [K03217]
* hfq (R50073_44120): host factor-I protein [K03666]
* R50073_00410: Fur family transcriptional regulator [K09823]
* ribD (R50073_03190): diaminohydroxyphosphoribosylaminopyrimidine deaminase / 5-amino-6-(5-phosphoribosylamino)uracil reductase [K11752; EC 3.5.4.26, 1.1.1.193]
* R50073_18390: APC family permease [K20265]
